Pentose phosphate pathway in Pseudomonas cerasi

Class: Carbohydrate degradation. Proteins placed by automatic annotation (unreviewed entries).

Sub-pathway: D-ribose 5-phosphate from D-ribulose 5-phosphate (non-oxidative stage)
Step 1 of 1: ribose-5-phosphate isomerase (EC 5.3.1.6). Genes: rpiA (PL963_00305, A0A193SKL0)
  aldehydo-D-ribose 5-phosphate = D-ribulose 5-phosphate [RHEA:14657]

Sub-pathway: D-glyceraldehyde 3-phosphate and beta-D-fructose 6-phosphate from D-ribose 5-phosphate and D-xylulose 5-phosphate (non-oxidative stage)
Step 2 of 3: transaldolase (EC 2.2.1.2). Genes: tal (PL963_03409, A0A193SRQ9)
  D-sedoheptulose 7-phosphate + D-glyceraldehyde 3-phosphate = D-erythrose 4-phosphate + beta-D-fructose 6-phosphate [RHEA:17053]

Sub-pathway: D-ribulose 5-phosphate from D-glucose 6-phosphate (oxidative stage)
Step 1 of 3: glucose-6-phosphate dehydrogenase (NADP(+)) (EC 1.1.1.49); glucose-6-phosphate dehydrogenase [NAD(P)(+)] (EC 1.1.1.363). Genes: zwf1 (PL963_01108, A0A193SMT9), zwf3 (PL963_02407, A0A193SNS2)
  D-glucose 6-phosphate + NADP(+) = 6-phospho-D-glucono-1,5-lactone + NADPH + H(+) [RHEA:15841]
Step 2 of 3: 6-phosphogluconolactonase (EC 3.1.1.31). Genes: pgl (PL963_01109, A0A193SKY7)
  6-phospho-D-glucono-1,5-lactone + H2O = 6-phospho-D-gluconate + H(+) [RHEA:12556]

Not placed at a step:
Other members. Genes: PL963_02406 (A0A193SP49)
